Protoporphyrin-IX biosynthesis in Billgrantia tianxiuensis

Class: Porphyrin-containing compound metabolism. Proteins placed by automatic annotation (unreviewed entries).

Sub-pathway: 5-aminolevulinate from L-glutamyl-tRNA(Glu)
Step 1 of 2: glutamyl-tRNA reductase (EC 1.2.1.70). Genes: hemA (EKK97_15215, A0A6I6SQ82)
  (S)-4-amino-5-oxopentanoate + tRNA(Glu) + NADP(+) = L-glutamyl-tRNA(Glu) + NADPH + H(+) [RHEA:12344]
Step 2 of 2: glutamate-1-semialdehyde 2,1-aminomutase (EC 5.4.3.8). Genes: hemL (EKK97_23335, A0A6I6ST77)
  (S)-4-amino-5-oxopentanoate = 5-aminolevulinate [RHEA:14265]

Sub-pathway: coproporphyrinogen-III from 5-aminolevulinate
Step 1 of 4: porphobilinogen synthase (EC 4.2.1.24). Genes: hemB (EKK97_03130, A0A6I6SQB4)
  2 5-aminolevulinate = porphobilinogen + 2 H2O + H(+) [RHEA:24064]
Step 2 of 4: hydroxymethylbilane synthase (EC 2.5.1.61). Genes: hemC (EKK97_22350, A0A6I6SSK3)
  4 porphobilinogen + H2O = hydroxymethylbilane + 4 NH4(+) [RHEA:13185]
Step 3 of 4: uroporphyrinogen-III synthase (EC 4.2.1.75). Genes: EKK97_22345 (A0A6I6SUX2)
  hydroxymethylbilane = uroporphyrinogen III + H2O [RHEA:18965]
Step 4 of 4: uroporphyrinogen decarboxylase (EC 4.1.1.37). Genes: hemE (EKK97_00785, A0A6I6SKD9)
  uroporphyrinogen III + 4 H(+) = coproporphyrinogen III + 4 CO2 [RHEA:19865]

Sub-pathway: protoporphyrinogen-IX from coproporphyrinogen-III (AdoMet route)
Step 1 of 1: coproporphyrinogen dehydrogenase (EC 1.3.98.3). Genes: hemN (EKK97_00900, A0A6I6SDH5), hemN (EKK97_05340, A0A6I6STE3)
  coproporphyrinogen III + 2 S-adenosyl-L-methionine = protoporphyrinogen IX + 2 5'-deoxyadenosine + 2 L-methionine + 2 CO2 [RHEA:15425]

Sub-pathway: protoporphyrinogen-IX from coproporphyrinogen-III (O2 route)
Step 1 of 1: coproporphyrinogen oxidase (EC 1.3.3.3). Genes: hemF (EKK97_19915, A0A6I6SU57)
  coproporphyrinogen III + O2 + 2 H(+) = protoporphyrinogen IX + 2 CO2 + 2 H2O [RHEA:18257]

Sub-pathway: protoporphyrin-IX from protoporphyrinogen-IX
Step 1 of 1. Genes: EKK97_05445 (A0A6I6SLA1), hemJ (EKK97_23325, A0A6I6SPV5)
  protoporphyrinogen IX + 3 A = protoporphyrin IX + 3 AH2 [RHEA:62000]
